UDP-N-acetyl-alpha-D-glucosamine biosynthesis in Microbotryum lychnidis-dioicae p1A1 Lamole

Class: Nucleotide-sugar biosynthesis. Proteins placed by automatic annotation (unreviewed entries).

Sub-pathway: N-acetyl-alpha-D-glucosamine 1-phosphate from alpha-D-glucosamine 6-phosphate (route I)
Step 1 of 2: glucosamine-phosphate N-acetyltransferase (EC 2.3.1.4). Genes: MVLG_07069 (U5HJ81)
  D-glucosamine 6-phosphate + acetyl-CoA = N-acetyl-D-glucosamine 6-phosphate + CoA + H(+) [RHEA:10292]
Step 2 of 2: phosphoacetylglucosamine mutase (EC 5.4.2.3). Genes: MVLG_03967 (U5H9S9)
  N-acetyl-alpha-D-glucosamine 1-phosphate = N-acetyl-D-glucosamine 6-phosphate [RHEA:23804]

Sub-pathway: alpha-D-glucosamine 6-phosphate from D-fructose 6-phosphate
Step 1 of 1: glutamine--fructose-6-phosphate transaminase (isomerizing) (EC 2.6.1.16). Genes: MVLG_02660 (U5H5V0)
  D-fructose 6-phosphate + L-glutamine = D-glucosamine 6-phosphate + L-glutamate [RHEA:13237]

Not placed at a step:
Other members. Genes: MVLG_04612 (U5HBR7), MVLG_04625 (U5HBT1)
